Glycerolipid metabolism - Priestia flexa
KEGG pathway bfx00561
Organism: Priestia flexa (Prokaryotes > Bacteria > Bacilli > Priestia)
Projected from a reference pathway through KEGG orthologs, so not all of it need apply to this organism.
Class: Metabolism > Lipid metabolism

Acylglycerol degradation (module M00098, partly present)
1) Triacylglycerol => 1,2-Diacyl-sn-glycerol. Triacylglycerol + H2O <=> 1,2-Diacyl-sn-glycerol + Fatty acid (R02250, EC 3.1.1.3). Catalysed by triacylglycerol lipase: BC359_19305.
2) 1,2-Diacyl-sn-glycerol => 1-Acylglycerol. 1,2-Diacyl-sn-glycerol + H2O <=> 1-Acylglycerol + Fatty acid (R02687, EC 3.1.1.3). Catalysed by triacylglycerol lipase: BC359_19305.
3) 1-Acylglycerol => Glycerol. Reaction R01351. No gene is listed for this step.

Further reactions
* 1-Acyl-sn-glycerol 3-phosphate => Phosphatidate. Phosphatidate + CoA <=> 1-Acyl-sn-glycerol 3-phosphate + Acyl-CoA (R02241, EC 2.3.1.51). Catalysed by 1-acyl-sn-glycerol-3-phosphate acyltransferase: BC359_07775, BC359_06015.
* Glycerol => sn-Glycerol 3-phosphate. ATP + Glycerol <=> ADP + sn-Glycerol 3-phosphate (R00847, EC 2.7.1.30). Catalysed by glycerol kinase: BC359_17845.
* Acyl phosphate + sn-Glycerol 3-phosphate => 1-Acyl-sn-glycerol 3-phosphate. Acyl phosphate + sn-Glycerol 3-phosphate <=> 1-Acyl-sn-glycerol 3-phosphate + Orthophosphate (R12241, EC 2.3.1.275). Catalysed by acyl phosphate:glycerol-3-phosphate acyltransferase: BC359_11685.
* 1,2-Diacyl-sn-glycerol => Phosphatidate. ATP + 1,2-Diacyl-sn-glycerol <=> ADP + Phosphatidate (R02240, EC 2.7.1.107). Catalysed by diacylglycerol kinase (ATP): BC359_19520, BC359_09335.
* 1,2-Diacyl-sn-glycerol => 3-D-Glucosyl-1,2-diacylglycerol. UDP-glucose + 1,2-Diacyl-sn-glycerol <=> UDP + 3-D-Glucosyl-1,2-diacylglycerol (R02689, EC 2.4.1.315). Catalysed by processive 1,2-diacylglycerol beta-glucosyltransferase: BC359_09730.
* 3-D-Glucosyl-1,2-diacylglycerol => Diglucosyldiacylglycerol. 3-D-Glucosyl-1,2-diacylglycerol + UDP-glucose <=> Diglucosyldiacylglycerol + UDP (R04377, EC 2.4.1.315). Catalysed by processive 1,2-diacylglycerol beta-glucosyltransferase: BC359_09730.
* Diglucosyldiacylglycerol => Glycerophosphoglycoglycerolipid. Phosphatidylglycerol + Diglucosyldiacylglycerol <=> 1,2-Diacyl-sn-glycerol + Glycerophosphoglycoglycerolipid (R05081, EC 2.7.8.20). Catalysed by lipoteichoic acid synthase: BC359_13095, BC359_05225.
* alpha-Kojibiosyldiacylglycerol => Glycerophosphoglycoglycerolipid. Phosphatidylglycerol + alpha-Kojibiosyldiacylglycerol <=> 1,2-Diacyl-sn-glycerol + Glycerophosphoglycoglycerolipid (R10849, EC 2.7.8.20). Catalysed by lipoteichoic acid synthase: BC359_13095, BC359_05225.
* D-Glyceraldehyde <=> D-Glycerate. D-Glyceraldehyde + NAD+ + H2O <=> D-Glycerate + NADH + H+ (R01752, EC 1.2.1.3). Catalysed by aldehyde dehydrogenase (NAD+): BC359_12665, BC359_13045.
* D-Glycerate => 2-Phospho-D-glycerate. D-Glycerate + ATP <=> 2-Phospho-D-glycerate + ADP (R08572, EC 2.7.1.165). Catalysed by glycerate 2-kinase: BC359_18940.
* Acyl-[acyl-carrier protein] => Acyl phosphate. Acyl-[acyl-carrier protein] + Orthophosphate <=> Acyl phosphate + Acyl-carrier protein (R12240, EC 2.3.1.274). Catalysed by phosphate acyltransferase: BC359_06625.
